Selenocysteinyl-tRNA(Sec) biosynthesis in Micrococcus cohnii

Class: Aminoacyl-tRNA biosynthesis. Proteins placed by automatic annotation (unreviewed entries).

Sub-pathway: L-seryl-tRNA(Sec) from L-serine and tRNA(Sec)
Step 1 of 1: serine--tRNA ligase (EC 6.1.1.11). Genes: serS (HDA30_001829, A0A7W7M439)
  tRNA(Sec) + L-serine + ATP = L-seryl-tRNA(Sec) + AMP + diphosphate + H(+) [RHEA:42580]
  tRNA(Ser) + L-serine + ATP = L-seryl-tRNA(Ser) + AMP + diphosphate + H(+) [RHEA:12292]
